D-ribose degradation in Actinopolyspora lacussalsi subsp. righensis

Class: Carbohydrate metabolism. Proteins placed by automatic annotation (unreviewed entries).

Sub-pathway: D-ribose 5-phosphate from beta-D-ribopyranose
Step 2 of 2: ribokinase (EC 2.7.1.15). Genes: rbsK (SAMN04487904_101285, A0A1I6X8M9), rbsK (SAMN04487904_107271, A0A1I7ANS2)
  D-ribose + ATP = D-ribose 5-phosphate + ADP + H(+) [RHEA:13697]
